4-aminobenzoate biosynthesis

Organism: Solanum melongena
Source: EggplantCyc enzyme list, placed on PMN pathways by enzyme name (computationally predicted pathway/genome database)

Reactions in order:
1. chorismate + L-glutamine => 4-amino-4-deoxychorismate + L-glutamate (EC 2.6.1.85; PABASYN-RXN)
   enzyme: 4-amino-4-deoxychorismate synthase, encoded by SME2.5_00422.1_G00027.1, SME2.5_00422.1_G00029.1
2. 4-amino-4-deoxychorismate => H+ + 4-aminobenzoate + pyruvate (EC 4.1.3.38; ADCLY-RXN)
   enzyme: aminodeoxychorismate lyase, encoded by SME2.5_01006.1_G00004.1

Genes (3): SME2.5_00422.1_G00027.1, SME2.5_00422.1_G00029.1, SME2.5_01006.1_G00004.1

Identifier: PWY-6543
Synonyms: pABA biosynthesis I; plastidial PABA biosynthesis; PABA biosynthesis in plastids; p-aminobenzoate biosynthesis I
Pathway class: 4-Aminobenzoate Biosynthesis
Linked pathways: 4-aminobenzoate -> tetrahydrofolate biosynthesis I
Evidence in the reference record: experimental

Summary (from the reference record of this pathway):
4-Aminobenzoate is an important metabolic intermediate, leading to the biosynthesis of various products such as folates, ubiquinone (in eukaryotes), and various bacterial antibiotics (e.g.. candicidin). 4-Aminobenzoate is produced from chorismate in two steps. In the first step EC 2.6.1.85, aminodeoxychorismate synthase, synthesizes 4-amino-4-deoxychorismate from chorismate and L-glutamine. The enzyme is composed from two subunit, PabA and PabB (in some organisms they are fused together into a bifunctional protein). PabA functions as a glutaminase, but only when in complex with PabB. PabB is an aminodeoxychorismate synthase that utilizes chorismate, and the nacent ammonia derived from glutamine hydrolysis by PabA, as substrates. In the absence of PabA, PabB can utilize added ammonia (at a reduced rate) to aminate chorismate and produce 4-amino-4-deoxychorismate [PMID 1637823, 2251281]. In the second step EC 4.1.3.38, aminodeoxychorismate lyase (PabC), forms the final product. The reaction involves the elimination of pyruvate from 4-amino-4-deoxychorismate with concomitant aromatization of the cyclohexadiene ring. The enzyme is classified as an α,β-lyase of the fold-type IV family, and requires pyridoxal 5'-phosphate for activity [PMID 11011151].
